Organism: Sesamum indicum
Source: PlantRegMap
Method: promoter scan with the factor's binding motif, no further support

Genes with the motif in their promoter (1969):
LOC105179356 LOC105178844 LOC105169866 LOC105177640 LOC105164481 LOC105160759 LOC105180241 LOC105176735 LOC105175332 LOC105170128 LOC105174768 LOC105179730 LOC105173562 LOC105167881 LOC105168776 LOC105174776 LOC105168615 LOC105168050 LOC105155629 LOC105162850 LOC105173688 LOC105168659 LOC105163167 LOC105168870 LOC105167021
LOC105157827 LOC105169622 LOC105165327 LOC105170799 LOC105169138 LOC105175715 LOC105179888 LOC105163635 LOC105157605 LOC105172291 LOC105176475 LOC105167726 LOC105174635 LOC105168500 LOC105156884 LOC105162166 LOC105156473 LOC105180060 LOC105168618 LOC105173162 LOC105163883 LOC105178611 LOC105156578 LOC105170167 LOC105159985
LOC105175071 LOC105155874 LOC105156962 LOC105175034 LOC105171186 LOC105176982 LOC105170763 LOC105165414 LOC105163494 LOC105176684 LOC105178341 LOC105170158 LOC105159270 LOC105161324 LOC105167750 LOC105163956 LOC105179064 LOC105169810 LOC105169437 LOC105169846 LOC105175845 LOC105168754 LOC105166436 LOC105164455 LOC105160085
LOC105165854 LOC105155859 LOC105165605 LOC105173370 LOC105171988 LOC105170217 LOC105162864 LOC105170434 LOC105179785 LOC105161768 LOC105163232 LOC105167199 LOC105163685 LOC105157094 LOC105164680 TRNAL-AAG LOC105177841 LOC105160249 LOC105167248 LOC105161989 LOC105173208 LOC105157389 LOC105171167 LOC105162879 LOC105174394
LOC105168531 LOC105175223 LOC105173121 LOC105175151 LOC105159327 LOC105172491 LOC105179445 LOC105157813 LOC105166076 LOC105155844 LOC105162664 LOC105167903 LOC105163532 LOC105157387 LOC105176399 LOC105156642 LOC105176528 LOC105163060 LOC105159373 LOC105172511 LOC105169289 LOC105170846 LOC105155411 LOC105160688 LOC105165273
LOC105174116 LOC105169371 LOC105179144 LOC105179660 LOC105158727 LOC105169542 LOC105159061 LOC105156795 LOC105158655 LOC105168766 LOC105163421 LOC105173849 LOC105171119 LOC105174741 LOC105166059 LOC105165240 LOC105176991 LOC105158337 LOC105156372 LOC105177694 LOC105177185 LOC105161613 LOC105174984 LOC105173204 LOC105170242
LOC105157646 LOC105174596 LOC105160400 LOC105164566 LOC105163654 LOC105165679 LOC105158990 LOC105169847 LOC105178332 LOC105179137 LOC105158067 LOC105160751 LOC105165553 LOC105160102 LOC105159337 LOC105172833 LOC105179798 LOC105166473 LOC105176811 LOC105178598 LOC105180105 LOC105173134 LOC105165473 LOC105174955 LOC105158624
LOC105173270 LOC105163050 LOC105156826 LOC105167930 LOC105175192 LOC105157536 LOC105177682 LOC105168827 LOC105161002 LOC105165864 LOC105162182 LOC105161858 LOC105169927 LOC105176474 LOC105168857 LOC105176025 LOC105156480 LOC105167576 LOC105169356 LOC105170890 LOC105177880 LOC105163669 LOC105175638 LOC105163998 LOC105178091
LOC105161224 LOC105170922 LOC105156496 LOC105175878 LOC105175890 LOC105161170 LOC105169895 LOC105164164 LOC105167482 LOC105179640 LOC105171437 LOC105163661 LOC105175525 LOC105167721 LOC105178345 LOC105170869 LOC105157230 LOC105159057 LOC105170510 LOC105157083 LOC105159148 LOC105156558 LOC105159642 LOC105170161 LOC105173770
LOC105175028 LOC105156964 LOC105174331 LOC105158705 LOC105169406 LOC105155943 LOC105158196 LOC105159966 LOC105160468 LOC105170248 LOC105179618 LOC105168952 LOC105178499 LOC105164040 LOC105175372 LOC105162142 LOC105169036 LOC105172650 LOC105174657 LOC105155337 LOC105176510 LOC105178702 LOC105175231 LOC105159366 LOC105168925
LOC105164710 LOC105167938 LOC105176611 LOC105175598 LOC105169652 LOC105161418 LOC105165994 LOC105173059 LOC105177309 LOC105172096 LOC105174791 LOC105169110 LOC105165084 LOC105166140 LOC105160128 LOC105166717 LOC105160881 LOC105179572 LOC105175404 LOC105174639 LOC105178875 LOC105173583 LOC105170955 LOC105158807 LOC105167652
LOC105156780 LOC105156687 LOC105179110 LOC105156738 LOC105159504 LOC105170596 LOC105164570 LOC105178245 LOC105168941 LOC105161442 LOC105170615 LOC105176677 LOC105166301 LOC105168613 LOC105164402 LOC105159881 LOC105158708 LOC105176552 LOC105166323 LOC105159255 LOC105174912 LOC105179502 LOC105156459 LOC105158968 LOC105174597
LOC105166824 LOC105157541 LOC105166319 LOC105164677 LOC105174491 LOC105171454 LOC105180352 LOC105177440 LOC105170881 LOC105168301 LOC105172591 LOC105175716 LOC105164345 LOC105172866 LOC105179934 LOC105164788 LOC105168102 LOC105158246 LOC105180226 LOC105173962 LOC105166347 LOC105180088 LOC105158982 LOC105173899 LOC105160211
LOC105156717 LOC105165912 LOC105162288 LOC105172876 LOC105168627 LOC105161130 LOC105157052 LOC105176341 LOC105179392 LOC105156911 LOC105168958 LOC105162756 LOC105155802 LOC105161417 LOC105171911 LOC105179090 LOC105155649 LOC105157854 LOC105157905 LOC105170393 LOC105162203 LOC105178967 LOC105171859 LOC105160343 LOC105161202
LOC105155344 TRNAV-CAC LOC105177448 LOC105172989 LOC105168474 LOC105156201 LOC105175546 LOC105169562 LOC105172717 LOC105173890 LOC105162604 LOC105156160 LOC105172999 LOC105161928 LOC105164582 LOC105168823 LOC105175075 LOC105176844 LOC105155477 LOC105156228 LOC105175024 LOC105173788 LOC105173563 LOC105174567 LOC105165349
LOC105157776 LOC105170025 LOC105164580 LOC105171329 LOC105155718 LOC105177621 LOC105178728 LOC105165705 LOC105159360 LOC105178078 LOC105167556 LOC105177354 LOC105175168 LOC105174697 LOC105158243 LOC105173754 LOC105167587 LOC105164380 LOC105180134 LOC105179718 LOC105172782 LOC105177649 LOC105156264 LOC105163775 LOC105161801
LOC105171470 LOC105165735 LOC105175341 LOC105157453 LOC105169109 LOC105167422 LOC105177395 LOC105158951 LOC105179915 LOC105155808 LOC105178092 LOC105174721 LOC105163862 LOC105176840 LOC105158497 LOC105160219 LOC105167342 TRNAL-UAG LOC105176740 LOC105163350 LOC105165461 LOC105168060 LOC105164401 LOC105163707 LOC105164726
LOC105164516 LOC105158755 LOC105177797 LOC105168019 LOC105168523 LOC105159809 LOC105170102 LOC105165123 LOC105177375 LOC105162125 LOC105161781 LOC105159398 LOC105166476 LOC105171213 LOC105175559 LOC105165674 LOC105156243 LOC105177498 LOC105166415 LOC105176102 LOC105171051 LOC105179191 LOC105159230 TRNAI-UAU LOC105170874
LOC105178337 LOC105168396 LOC105172265 LOC105170493 LOC105172567 LOC105160470 LOC105170669 LOC105157782 LOC105169195 LOC105159118 LOC105177451 LOC105172054 LOC105155556 LOC105160028 LOC105165868 LOC105155971 LOC105178309 LOC105173249 LOC105162423 LOC105156170 LOC105179637 LOC105159082 TRNAT-CGU LOC105164764 LOC105155278
LOC105163041 LOC105156015 LOC105158937 LOC105179323 LOC105179578 LOC105174619 LOC105159457 LOC105171766 LOC105158365 LOC105157569 LOC105162662 LOC105179813 LOC105160187 LOC105156314 LOC105179321 LOC105171056 LOC105159028 LOC105164526 LOC105169210 LOC105174283 LOC105164495 LOC105177330 LOC105171525 LOC105178442 LOC105174871
LOC105177486 LOC105175913 LOC105169771 LOC105162859 LOC105157359 LOC105157957 LOC105170278 LOC105165313 LOC105177555 LOC105156312 LOC105177861 LOC105174905 LOC105174772 LOC105156120 LOC105170287 LOC105155870 LOC105177104 LOC105166326 LOC105166334 LOC105172502 LOC105170233 LOC105176865 LOC105174114 LOC105160655 LOC105171444
LOC105171144 LOC105168918 LOC105169874 LOC105178385 LOC105166137 LOC105173966 LOC105170110 LOC105177147 LOC105176137 LOC105175832 LOC105162227 LOC105167532 LOC105157836 LOC105161065 LOC105161727 LOC105161665 LOC105165196 LOC105162422 LOC105169800 LOC105173817 LOC105167173 LOC105156073 LOC105164529 LOC105176189 LOC105177969
LOC105175726 LOC105174962 LOC105157561 LOC105163607 LOC105156196 LOC105176633 LOC105174941 LOC105156905 LOC105166937 LOC105167234 LOC105172064 LOC105156712 LOC105177339 LOC105161147 LOC105162487 LOC105176004 LOC105158822 LOC105156714 LOC105173794 LOC105170129 LOC105175733 LOC105170468 LOC105170441 LOC105180221 LOC105160615
LOC105156370 LOC105155724 LOC105163475 LOC105168300 LOC105159721 LOC105169355 LOC105157328 LOC105173983 LOC105180211 LOC105178913 LOC105158630 LOC105178841 LOC105169883 LOC105155427 LOC105173111 LOC105156800 LOC105170850 LOC105166979 LOC105166878 LOC105174556 LOC105172899 LOC105155448 LOC105158215 LOC105164730 LOC105158152
LOC105157934 LOC105178099 LOC105178453 LOC105175926 LOC105155805 LOC105178404 LOC105166902 LOC105174775 LOC105158500 LOC105158313 LOC105166106 LOC105156757 LOC105179761 LOC105174913 LOC105160713 LOC105175762 LOC105162930 LOC105160623 LOC105158112 LOC105173271 LOC105178717 LOC105174906 LOC105177441 LOC105160265 LOC105179233
LOC105174467 LOC105156817 LOC105174500 LOC105162416 LOC105175517 LOC105164406 LOC105163016 LOC105164813 LOC105169855 LOC105170841 LOC105170366 LOC105165869 LOC105161074 LOC105156000 LOC105162611 LOC105168032 LOC105164896 LOC105168494 LOC105178006 LOC105157256 LOC105177296 LOC105171007 LOC105162146 LOC105160647 LOC105156005
LOC105173325 LOC105171189 LOC105176468 LOC105161062 LOC105167196 LOC105174626 LOC105159174 LOC105156996 LOC105174496 LOC105155981 LOC105156967 LOC105155570 LOC105171591 LOC105155331 LOC105165178 LOC105158466 LOC105170179 LOC105173001 LOC105177360 LOC105162010 LOC105165722 LOC105155210 LOC105179778 LOC105170207 LOC105170124
LOC105166707 LOC105159241 LOC105178940 LOC105175538 LOC105170126 LOC105179214 LOC105171166 LOC105172746 LOC105158021 LOC105167355 LOC105159482 LOC105170708 LOC105164742 LOC105157277 LOC105165265 LOC105168040 LOC105175596 LOC105162957 LOC105177165 LOC105171649 LOC105165615 LOC105167016 LOC105166863 LOC105178400 LOC105165786
LOC105172307 LOC105177541 LOC105170851 LOC105163058 LOC105174400 LOC105172781 LOC105179224 LOC105168740 LOC105180132 LOC105173057 LOC105179620 LOC105169580 LOC105163345 LOC105158180 LOC105160383 LOC105174909 LOC105177439 LOC105180199 LOC105168605 LOC105178287 LOC105156252 LOC105174904 LOC105169152 LOC105160909 LOC105161131
LOC105165730 LOC105172942 LOC105178381 LOC105163378 LOC105174036 LOC105164471 LOC105177821 LOC105172985 LOC105175241 LOC105167129 LOC105165967 LOC105163564 LOC105157178 LOC105178494 LOC105169671 LOC105157540 LOC105161201 LOC105158861 LOC105170882 LOC105172977 LOC105168147 LOC105179216 LOC105171105 LOC105168314 LOC105169870
LOC105166499 LOC105180140 LOC105167514 LOC105170616 LOC105165810 LOC105157407 LOC105163048 LOC105170648 LOC105165908 LOC105172660 LOC105167830 LOC105174095 LOC105159293 LOC105163968 LOC105168833 LOC105179148 LOC105168477 LOC105170249 LOC105156516 LOC105170682 LOC105177374 LOC105168153 LOC105171541 LOC105155866 LOC105161510
LOC105170513 LOC105164585 TRNAA-UGC LOC105178836 LOC105177939 LOC105171182 LOC105160143 LOC105176254 LOC105173450 LOC105176959 LOC105160287 LOC105168584 LOC105158979 LOC105160964 LOC105171828 LOC105165062 LOC105173730 LOC105177622 LOC105163261 LOC105169585 LOC105173039 LOC105158783 LOC105172464 LOC105167883 LOC105162645
LOC105179441 LOC105172893 LOC105163595 LOC105171811 LOC105164213 LOC105177513 LOC105177291 LOC105163855 LOC105168888 LOC105157552 LOC105168155 LOC105178102 LOC105158333 LOC105167804 LOC105156462 LOC105165460 LOC105163438 LOC105172426 LOC105173488 LOC105169078 LOC105165555 LOC105172880 LOC105176273 LOC105172341 LOC105178605
LOC105163034 LOC105163204 LOC105169419 LOC105170632 LOC105172579 LOC105179421 LOC105176166 LOC105157979 LOC105162022 LOC105166737 LOC105155473 LOC105159065 LOC105162936 LOC105162333 LOC105178032 LOC105172811 LOC105157581 LOC105155553 LOC105176393 LOC105175717 LOC105169212 LOC105178860 LOC105167186 LOC105170887 LOC105159560
LOC105160149 LOC105173069 LOC105162215 LOC105156293 LOC105176459 LOC105165719 LOC105160041 LOC105167446 LOC105169252 LOC105167183 LOC105164610 LOC105166393 LOC105157901 LOC105179603 LOC105161105 LOC105167661 LOC105169984 LOC105165527 LOC105162238 LOC105169914 LOC105179726 LOC105155444 LOC105159608 LOC105169366 LOC105175707
LOC105178106 LOC105166599 LOC105176231 LOC105170065 LOC105177130 LOC105170548 LOC105159358 LOC105166202 LOC105163929 LOC105178374 LOC105177951 LOC105157138 LOC105161620 LOC105163682 LOC105161618 LOC105159873 LOC105176019 LOC105179920 LOC105171351 LOC105178371 LOC105176849 LOC105172996 LOC105173004 LOC105173305 LOC105163769
LOC105171989 LOC105164612 LOC105176925 LOC105171089 LOC105177796 LOC105157334 LOC105173061 LOC105168914 LOC105168676 LOC105160469 LOC105156982 LOC105178561 LOC105162322 LOC105158315 LOC105179801 LOC105175244 LOC105166322 LOC105162130 LOC105159415 LOC105180123 LOC105168966 LOC105159425 LOC105173225 LOC105166908 LOC105168598
LOC105165448 LOC105165042 LOC105172509 LOC105178081 LOC105155762 LOC105174337 LOC105157667 LOC105160806 LOC105177058 LOC105158101 LOC105172776 LOC105160729 LOC105170413 LOC105155936 LOC105178410 LOC105160234 LOC105163875 LOC105177006 LOC105167214 LOC105157341 LOC105159069 LOC105172142 LOC105159319 LOC105170197 LOC105178364
LOC105160440 LOC105162636 LOC105175664 LOC105161649 LOC105169821 LOC105174553 LOC105174479 LOC105161481 LOC105177738 LOC105166311 LOC105156214 LOC105169778 LOC105178933 LOC105164397 LOC105173452 LOC105165248 LOC105157416 LOC105170209 LOC105177386 LOC105162865 LOC105156341 LOC105175666 LOC105164065 LOC105169133 LOC105158878
LOC105165981 LOC105162993 LOC105158170 LOC105161234 LOC105169379 LOC105175968 LOC105156624 LOC105159196 LOC105155231 LOC105158208 LOC105180122 LOC105165096 LOC105155676 LOC105158683 LOC105159858 LOC105168657 LOC105161122 LOC105170902 LOC105160386 LOC105169351 LOC105173756 LOC105174642 LOC105160166 LOC105175313 LOC105179442
LOC105177519 LOC105159631 LOC105156614 LOC105173411 LOC105175582 LOC105158645 LOC105179379 LOC105168685 LOC105167093 LOC105157629 LOC105165211 LOC105168855 LOC105166455 LOC105174058 LOC105175925 LOC105163863 LOC105161802 LOC105178353 LOC105171948 LOC105157851 LOC105156792 LOC105173594 LOC105173627 LOC105159364 LOC105174628
LOC105163121 LOC105171897 LOC105173412 LOC105174015 LOC105166091 LOC105158092 LOC105169006 LOC105174090 LOC105155997 LOC105166954 LOC105174862 LOC105160774 LOC105166145 LOC105178427 LOC105163999 LOC105162866 LOC105169852 LOC105159787 LOC105163605 LOC105165000 LOC105167629 LOC105160596 LOC105173316 LOC105177236 LOC105162495
LOC105165891 LOC105174674 LOC105166150 LOC105164209 LOC105168188 LOC105164808 LOC105163916 LOC105158518 LOC105158230 LOC105160365 LOC105166390 LOC105174742 LOC105161557 LOC105162594 LOC105156739 LOC105175747 LOC105179252 LOC105156327 LOC105168611 LOC105157506 LOC105174511 LOC105168998 LOC105177456 LOC105170517 LOC105167408
LOC105177832 LOC105163638 LOC105158717 LOC105174542 LOC105168363 LOC105163015 LOC105157644 LOC105177496 TRNAE-UUC LOC105166999 LOC105179072 LOC105157078 LOC105175079 LOC105165836 LOC105173990 LOC105170611 LOC105165667 LOC105171244 LOC105174788 LOC105174333 LOC105155921 LOC105165821 LOC105161709 LOC105160202 LOC105158712
LOC105176716 LOC105162799 LOC105171842 LOC105171910 LOC105162911 LOC105170713 LOC105160072 LOC105166769 LOC105162748 LOC105159834 LOC105179091 LOC105170745 LOC105179685 LOC105159107 LOC105171902 LOC105170109 LOC105174456 LOC105163746 LOC105160152 LOC105175693 LOC105170472 LOC105173774 LOC105174637 LOC105155218 LOC105160694
LOC105175960 LOC105172408 LOC105169234 LOC105161326 LOC105162533 LOC105155795 LOC105180005 LOC105180082 LOC105170730 LOC105168282 LOC105166395 LOC105180124 LOC105169449 LOC105177710 LOC105167341 LOC105180130 LOC105174765 LOC105157380 LOC105162138 LOC105162254 LOC105179226 LOC105160208 LOC105157900 LOC105169459 LOC105163958
LOC105179928 LOC105174720 LOC105164588 LOC105165117 LOC105176465 LOC105162307 LOC105177683 LOC105178618 LOC105173109 LOC105178876 LOC105165918 LOC105164447 LOC105171418 LOC105170764 LOC105156716 LOC105173634 TRNAN-GUU LOC105155621 LOC105172019 LOC105176488 LOC105173924 LOC105157005 LOC105175397 LOC105179807 LOC105155686
TRNAS-GCU LOC105175059 LOC105157985 LOC105180046 LOC105179621 LOC105166665 LOC105177643 LOC105167035 LOC105179322 LOC105175288 LOC105165593 LOC105178031 LOC105178684 LOC105172896 LOC105160995 LOC105159421 LOC105180166 LOC105160064 LOC105176827 LOC105179158 LOC105170146 LOC105163240 LOC105160990 LOC105177090 LOC105174473
LOC105156777 LOC105175996 LOC105175451 LOC105156100 LOC105158353 LOC105173738 LOC105164006 LOC105173559 LOC105169817 LOC105155458 LOC105168620 LOC105157361 LOC105178053 LOC105157596 LOC105162377 LOC105166346 LOC105179770 LOC105157721 LOC105164845 LOC105176175 LOC105160074 LOC105167389 LOC105166782 LOC105157087 LOC105176955
LOC105165059 LOC105162693 LOC105156810 LOC105172051 LOC105177321 LOC105166332 LOC105165757 LOC105159116 LOC105159313 LOC105166675 LOC105159239 LOC105165937 LOC105171136 LOC105167335 LOC105167558 LOC105178930 LOC105156062 LOC105156222 LOC105172311 LOC105168284 LOC105157141 LOC105175944 LOC105163028 LOC105164905 LOC105170672
LOC105179681 LOC105159763 LOC105161464 LOC105172678 LOC105176711 LOC105155837 LOC105167992 LOC105161964 LOC105172013 LOC105175778 LOC105174538 LOC105173643 LOC105164586 LOC105167920 LOC105179793 LOC105170077 LOC105175894 LOC105164603 LOC105176610 LOC105159541 LOC105160147 LOC105172601 LOC105159026 LOC105156298 LOC105163772
LOC105170145 LOC105165797 LOC105177154 LOC105176063 LOC105156949 LOC105164574 LOC105162635 LOC105175401 LOC105175521 LOC105175068 LOC105168405 LOC105177945 LOC105179529 LOC105161253 LOC105169487 LOC105162717 LOC105157422 LOC105166484 LOC105160971 LOC105180369 LOC105176295 LOC105159639 LOC105166316 LOC105168688 LOC105166672
LOC105177839 LOC105169217 LOC105170373 LOC105164706 LOC105165819 LOC105164237 LOC105170073 LOC105175260 LOC105172656 LOC105157778 LOC105165492 LOC105172041 LOC105175234 LOC105165788 LOC105167622 LOC105178060 LOC105173422 LOC105178969 LOC105174509 LOC105175869 LOC105179949 LOC105170213 LOC105163936 LOC105172477 LOC105180248
LOC105172489 LOC105176877 LOC105155423 LOC105169211 LOC105179886 LOC105159740 LOC105157736 TRNAL-CAG LOC105176709 LOC105173653 LOC105173219 LOC105169850 LOC105174939 LOC105170260 LOC105164366 LOC105179439 LOC105170356 LOC105161807 LOC105166956 LOC105164576 LOC105165065 LOC105163718 LOC105175829 LOC105174187 LOC105156036
LOC105179544 LOC105168252 LOC105175182 LOC105176601 LOC105171397 LOC105173279 LOC105177188 LOC105178777 LOC105158815 LOC105169239 LOC105167178 LOC105173209 LOC105170694 LOC105176357 LOC105157074 LOC105161589 LOC105169422 LOC105156523 LOC105165733 LOC105167387 LOC105161506 LOC105164220 LOC105160289 LOC105167651 LOC105175810
LOC105159582 LOC105175533 LOC105169726 LOC105162250 LOC105167575 LOC105160599 LOC105174011 LOC105179848 LOC105158738 LOC105169763 LOC105171930 LOC105180262 LOC105178670 LOC105179901 LOC105165574 LOC105168986 LOC105159481 LOC105178390 LOC105177977 LOC105163788 LOC105159581 LOC105158046 LOC105169104 LOC105177314 LOC105170816
LOC105174746 LOC105166485 LOC105172535 LOC105160039 LOC105169567 LOC105164160 LOC105157513 LOC105175054 LOC105173560 LOC105172134 LOC105180081 LOC105169276 LOC105164154 LOC105155308 LOC105173818 LOC105155838 LOC105163947 LOC105161685 LOC105167731 LOC105167584 LOC105169840 LOC105179188 LOC105175165 LOC105165429 LOC105179499
LOC105155517 LOC105167240 LOC105171934 LOC105175867 LOC105155279 LOC105176970 LOC105166912 LOC105161142 LOC105164152 LOC105179751 LOC105167796 LOC105158062 LOC105169681 LOC105165707 LOC105158244 LOC105159056 LOC105170090 LOC105179932 LOC105157021 LOC105171675 LOC105177827 LOC105160252 LOC105165200 LOC105162286 LOC105173824
LOC105155846 LOC105155469 LOC105178050 LOC105174422 LOC105159554 LOC105180331 LOC105170613 LOC105162161 LOC105168967 LOC105173025 LOC105161948 LOC105174669 LOC105175020 LOC105177919 LOC105163959 LOC105158338 LOC105169563 LOC105175480 LOC105160575 LOC105162948 LOC105173988 LOC105166426 LOC105167309 LOC105178401 LOC105179131
LOC105179909 LOC105179099 LOC105157032 LOC105156339 LOC105167078 LOC105157396 LOC105178534 LOC105176503 LOC105179787 LOC105168889 LOC105177847 LOC105170919 LOC105169018 LOC105165246 LOC105167878 LOC105172062 LOC105170310 LOC105169401 LOC105167164 LOC105167036 LOC105164884 LOC105158587 LOC105156928 LOC105169700 LOC105176909
LOC105171761 TRNAP-AGG LOC105176926 LOC105172281 LOC105173799 LOC105164497 LOC105176835 LOC105170541 LOC105178167 LOC105156633 LOC105160887 LOC105175040 LOC105179231 LOC105159662 LOC105159025 LOC105161941 LOC105167415 LOC105167247 LOC105166198 LOC105156405 LOC105169783 LOC105174171 LOC105176373 LOC105167809 LOC105157890
LOC105179218 LOC105160938 LOC105175449 LOC105157186 LOC105173413 LOC105157392 LOC105164002 LOC105155770 LOC105173673 LOC105177243 LOC105173347 LOC105174789 LOC105159790 LOC105156139 LOC105179905 LOC105178112 LOC105156711 LOC105166134 LOC105179039 TRNAR-CCU LOC105178342 LOC105170535 LOC105177083 LOC105158576 LOC105177457
LOC105170498 LOC105157383 LOC105168831 LOC105175172 LOC105175961 TRNAD-GUC LOC105160880 LOC105178840 LOC105173028 LOC105160218 LOC105157207 LOC105158248 LOC105172643 LOC105166454 LOC105158643 LOC105158357 LOC105169029 LOC105157648 LOC105156307 LOC105161901 LOC105161813 LOC105163296 LOC105167019 LOC105175437 LOC105168499
LOC105179081 LOC105175748 LOC105167555 LOC105169305 LOC105160914 LOC105180259 LOC105166901 LOC105172937 LOC105169638 LOC105162768 LOC105160207 LOC105171609 LOC105162602 LOC105159641 LOC105174747 LOC105178350 LOC105174087 LOC105168085 LOC105177418 LOC105169878 LOC105164512 LOC105164654 LOC105166895 LOC105162572 LOC105164066
LOC105172988 LOC105156921 LOC105175520 LOC105167541 LOC105165422 LOC105170886 LOC105163790 LOC105157148 LOC105156060 LOC105180337 LOC105169659 LOC105168411 LOC105175976 LOC105158312 LOC105160212 LOC105159431 LOC105163035 LOC105156440 LOC105169054 LOC105162898 LOC105166849 LOC105164860 LOC105169839 LOC105178676 LOC105163008
LOC105172984 LOC105159923 LOC105157577 LOC105171276 LOC105165024 LOC105173540 LOC105170652 LOC105159165 LOC105170256 LOC105158919 LOC105174886 LOC105159784 LOC105178754 LOC105158892 LOC105160198 LOC105172843 LOC105165192 LOC105161275 LOC105158591 LOC105174709 LOC105175545 LOC105161302 LOC105164773 LOC105156916 LOC105172597
LOC105162462 LOC105156837 LOC105171939 LOC105177235 LOC105157281 LOC105175194 LOC105172714 LOC105179112 LOC105160586 LOC105167160 LOC105161075 LOC105169721 LOC105159778 LOC105177164 LOC105155736 LOC105161552 LOC105174686 LOC105162494 LOC105177497 LOC105157006 LOC105179779 LOC105171079 LOC105173852 LOC105165375 LOC105170536
LOC105170726 LOC105165793 LOC105157242 LOC105160865 LOC105172890 TRNAR-UCU LOC105176159 LOC105159589 LOC105172978 LOC105169998 LOC105168055 LOC105156291 LOC105164258 LOC105159553 LOC105168793 LOC105171134 LOC105171483 LOC105171107 LOC105159976 LOC105174819 LOC105169853 LOC105174197 LOC105160750 LOC105158141 LOC105164567
LOC105175400 LOC105178846 LOC105178622 LOC105159716 LOC105163616 LOC105173663 LOC105172965 LOC105165134 LOC105162338 LOC105161896 LOC105167879 LOC105158901 LOC105169084 LOC105159618 LOC105157657 LOC105175312 LOC105170848 LOC105170199 LOC105171946 LOC105174192 LOC105177830 LOC105180302 LOC105163386 LOC105163251 LOC105179548
LOC105159544 LOC105173241 LOC105169864 LOC105169187 LOC105174296 LOC105162369 LOC105175494 LOC105160228 LOC105177381 LOC105157826 LOC105161427 LOC105167569 LOC105169318 LOC105180217 LOC105158724 LOC105159371 LOC105155893 LOC105161698 LOC105176094 LOC105165163 LOC105166452 LOC105177079 LOC105179674 LOC105165818 LOC105166237
LOC105156153 LOC105168564 LOC105161333 LOC105165358 LOC105175417 LOC105171262 LOC105167457 LOC105160563 LOC105157458 LOC105160197 LOC105176473 TRNAT-UGU LOC105155175 LOC105164023 LOC105176624 LOC105177791 LOC105157349 LOC105176500 LOC105155193 LOC105157693 LOC105165066 LOC105164249 LOC105159810 LOC105174617 LOC105175379
LOC105173073 LOC105173047 LOC105155996 LOC105163171 LOC105162328 LOC105165706 LOC105179079 LOC105167634 LOC105162596 LOC105156260 LOC105158532 LOC105164509 LOC105162989 LOC105177396 LOC105161076 LOC105172673 LOC105168026 LOC105173102 LOC105166255 LOC105158680 LOC105176862 LOC105178268 LOC105168033 LOC105164635 LOC105158796
LOC105173068 LOC105165277 LOC105175424 LOC105166394 LOC105172279 LOC105167059 LOC105178998 LOC105162273 LOC105167068 LOC105165432 LOC105168978 LOC105160721 LOC105169236 LOC105171150 LOC105180027 LOC105168819 LOC105168989 LOC105179527 LOC105171087 LOC105175227 LOC105170165 LOC105159838 LOC105158235 LOC105172436 LOC105167045
LOC105170316 LOC105156042 LOC105173414 LOC105178163 LOC105166781 LOC105174552 LOC105157315 LOC105171164 LOC105156487 LOC105171320 LOC105172155 LOC105178491 LOC105170017 LOC105170404 LOC105174826 LOC105167424 LOC105172792 LOC105165575 LOC105162106 LOC105179596 LOC105170130 LOC105160757 LOC105163871 LOC105170715 LOC105177151
LOC105164510 LOC105163615 LOC105169902 LOC105166629 LOC105177334 LOC105177370 LOC105177535 LOC105176008 LOC105165210 LOC105167666 LOC105156150 LOC105157055 LOC105171722 LOC105168012 LOC105157845 LOC105166110 LOC105169169 LOC105168622 LOC105168404 LOC105174999 LOC105178845 LOC105169389 LOC105163895 LOC105179860 LOC105168955
LOC105171211 LOC105168018 LOC105171237 LOC105171393 LOC105173323 LOC105164783 LOC105178720 LOC105159654 LOC105164767 LOC105178144 LOC105170117 LOC105175549 LOC105179083 LOC105173106 LOC105165583 LOC105173989 LOC105160690 LOC105176414 LOC105159342 LOC105170125 LOC105179433 LOC105178327 LOC105178795 LOC105166354 LOC105171991
LOC105158477 LOC105171122 LOC105176547 LOC105177673 LOC105174521 LOC105169599 LOC105157856 LOC105175710 LOC105156827 LOC105159132 LOC105176433 LOC105165261 TRNAW-CCA LOC105162759 LOC105165776 LOC105176331 LOC105172928 LOC105163347 LOC105174633 LOC105164089 LOC105158048 LOC105158980 LOC105160559 LOC105158820 LOC105162907
LOC105173326 LOC105175303 LOC105166021 LOC105174017 TRNAR-ACG LOC105157937 LOC105177767 LOC105168677 LOC105173393 LOC105179451 LOC105175268 LOC105161151 LOC105173933 LOC105165281 LOC105175637 LOC105157096 LOC105157792 LOC105169598 LOC105160594 LOC105176306 LOC105166020 LOC105170539 LOC105173292 LOC105177055 LOC105167477
LOC105172473 LOC105158733 LOC105166378 LOC105174792 LOC105178275 LOC105163867 LOC105171067 LOC105176011 LOC105179936 LOC105160624 LOC105166882 LOC105175134 LOC105178696 LOC105173530 LOC105169707 LOC105176381 LOC105168712 LOC105174224 LOC105179416

Regulon: LOC105171843 targets
